Organism: Aquicoccus porphyridii. Proteins placed by automatic annotation (unreviewed entries).

Sub-pathway: sulfite from sulfate
Step 1 of 3: sulfate adenylyltransferase (EC 2.7.7.4); adenylyl-sulfate kinase (EC 2.7.1.25). Genes: cysC (FLO80_07650, A0A5A9ZI92)
  sulfate + ATP + H(+) = adenosine 5'-phosphosulfate + diphosphate [RHEA:18133]
  adenosine 5'-phosphosulfate + ATP = 3'-phosphoadenylyl sulfate + ADP + H(+) [RHEA:24152]

Pathway: hydrogen sulfide biosynthesis (sulfur metabolism) in Aquicoccus porphyridii.
